Pathway: Fanconi anemia pathway - Thrips palmi (melon thrips)
KEGG pathway tpal03460
Organism: Thrips palmi (melon thrips) (Eukaryotes > Animals > Insects > other Insecta)
The steps and any description are KEGG's general ones. This genome's genes are matched to them by orthology.
Class: Genetic Information Processing > Replication and repair

Interactions and regulation (reference wiring, genes placed by orthology)
  Key: -> activation, -| inhibition, => induced expression, =| repressed expression, --- binding, -+- dissociation, ..> indirect effect, -/- lost interaction, ... state change.
  117652334 [ATR] phosphorylates Fancm and FANCI
  Fancm --- 117650635 [FAAP24]; 117646614 [APITD1]/117648610 [STRA13]
  117652334 [ATR] phosphorylates 117646703 [BRCA1]/117651359 [BRCA1]
  the complex of Usp1 + 117646819 [WDR48] -| Fancl
  The complex of Fancm + Fancl + 117642080 [UBE2T] + 117646614 [APITD1]/117648610 [STRA13] + 117650635 [FAAP24] ubiquitinates FANCI and Fancd2
  Fancd2 -> 117653059 [BRCA2]; 117639812 [FAN1]/117652629 [FAN1]
  117653059 [BRCA2] -> spn-A
  117639812 [FAN1]/117652629 [FAN1] -> the complex of Mlh1 + Pms2
  the complex of Blm + 117647064 [RMI1] + 117642146 [RMI2] + Top3beta/Top3alpha --- Fancm; RPA2
  117653059 [BRCA2] -> 117652205 [RAD51L2]

Genes
  DNApol-zeta (117652853): uncharacterized protein LOC117652853 [K02350; EC 2.7.7.7]
  Top3beta (117645271): DNA topoisomerase 3-beta-1 isoform X1 [K03165; EC 5.6.2.1]
  Top3alpha (117646125): DNA topoisomerase 3-alpha [K03165; EC 5.6.2.1]
  DNApol-eta (117651556): DNA polymerase eta [K03509; EC 2.7.7.7]
  PolI (117639983): DNA polymerase iota isoform X1 [K03510; EC 2.7.7.7]
  Rev1 (117653461): DNA repair protein REV1 [K03515; EC 2.7.7.-]
  spn-A (117640422): DNA repair protein RAD51 homolog 1 [K04482]
  117652334: LOW QUALITY PROTEIN: serine/threonine-protein kinase atr-like [K06640; EC 2.7.11.1]
  Mlh1 (117642406): DNA mismatch repair protein Mlh1 [K08734]
  117653059: LOW QUALITY PROTEIN: breast cancer type 2 susceptibility protein homolog [K08775]
  mus81 (117646028): crossover junction endonuclease MUS81 [K08991; EC 3.1.22.-]
  117646703: breast cancer type 1 susceptibility protein homolog isoform X1 [K10605; EC 2.3.2.27]
  117651359: breast cancer type 1 susceptibility protein homolog [K10605; EC 2.3.2.27]
  Fancl (117641614): E3 ubiquitin-protein ligase FANCL [K10606; EC 2.3.2.27]
  RPA2 (117642127): replication protein A 32 kDa subunit [K10739]
  mei-9 (117640464): DNA repair endonuclease XPF isoform X1 [K10848; EC 3.1.-.-]
  Ercc1 (117646884): DNA excision repair protein ERCC-1 isoform X1 [K10849]
  Pms2 (117650565): mismatch repair endonuclease PMS2 [K10858]
  117652205: DNA repair protein RAD51 homolog 3 [K10870]
  mms4 (117641277): crossover junction endonuclease EME1 [K10882; EC 3.1.22.-]
  Fancd2 (117642518): Fanconi anemia group D2 protein [K10891]
  FANCI (117641139): Fanconi anemia group I protein homolog [K10895]
  Fancm (117650447): uncharacterized protein LOC117650447 [K10896]
  117650635: Fanconi anemia core complex-associated protein 24-like [K10898]
  Blm (117644429): Bloom syndrome protein homolog isoform X1 [K10901; EC 5.6.2.4]
  117647064: recQ-mediated genome instability protein 1-like [K10990]
  117646614: centromere protein S-like [K11511]
  Usp1 (117649957): ubiquitin carboxyl-terminal hydrolase 1 [K11832; EC 3.4.19.12]
  117642080: ubiquitin-conjugating enzyme E2 T-like [K13960; EC 2.3.2.23]
  slx1 (117642590): structure-specific endonuclease subunit slx1 [K15078; EC 3.6.1.-]
  117648610: centromere protein X-like [K15360]
  117646819: WD repeat-containing protein 48 [K15361]
  117639812: fanconi-associated nuclease 1-like [K15363; EC 3.1.21.-, 3.1.4.1]
  117652629: fanconi-associated nuclease 1-like [K15363; EC 3.1.21.-, 3.1.4.1]
  117642146: uncharacterized protein LOC117642146 [K15365]
  117646091: DNA polymerase nu-like [K16618; EC 2.7.7.7]
